EMBL GEMs Geosporobacter ferrireducens IRF9: Lipids
Organism: Geosporobacter ferrireducens IRF9
6 reactions and 4 genes.
The model file names no subsystems; reactions are grouped by the subsystem or pathway that their identifiers have in BiGG, VMH, KEGG or MetaCyc, so a group may be only a fragment of its pathway.

1. Acetyl CoA C acyltransferase  decanoyl CoA (ACACT5r_1), EC 2.3.1.16
   Acetyl-CoA + Decanoyl CoA <=> 3-Oxododecanoyl-CoA + CoA  (cytosol)
   Genes: WP_069981505.1

2. Acetyl CoA C acyltransferase  dodecanoyl CoA (ACACT6r_1)
   Acetyl-CoA + Dodecanoyl CoA n C120CoA <=> 3-Oxotetradecanoyl-CoA + CoA  (cytosol)
   Genes: WP_069981505.1

3. Acyl CoA dehydrogenase  2 methylbutnoyl CoA (ACOAD20), EC 1.3.99.2
   O2 + 2 2-Methylbutanoyl-CoA => 2 H2O + 2 Trans-2-Methylbut-2-enoyl-CoA  (cytosol)
   Genes: WP_069975908.1

4. Acyl CoA dehydrogenase  decanoyl CoA (ACOAD4_1), EC 1.1.1, 1.3.99.3
   NAD+ + Decanoyl CoA <=> Trans-Dec-2-enoyl-CoA + H+ + NADH  (cytosol)
   Genes: WP_069981381.1

5. Acyl CoA dehydrogenase  dodecanoyl CoA (ACOAD5_1)
   NAD+ + Dodecanoyl CoA n C120CoA <=> H+ + NADH + Trans Dodec 2 enoyl CoA  (cytosol)
   Genes: WP_069981381.1

6. 3 hydroxyacyl CoA dehydrogenase (HACOADr)
   NAD+ + 3-Hydroxy-2-methylpropanoate => H+ + NADH + S Methylmalonate semialdehyde  (cytosol)
   Genes: WP_083273629.1